Pyridoxine 5'-phosphate biosynthesis in Paracoccus contaminans

Class: Cofactor biosynthesis. Proteins placed by automatic annotation (unreviewed entries).

Sub-pathway: pyridoxine 5'-phosphate from D-erythrose 4-phosphate
Step 4 of 5: 4-hydroxythreonine-4-phosphate dehydrogenase (EC 1.1.1.262). Genes: pdxA (B0A89_02020, A0A1W6CUQ0)
  4-(phosphooxy)-L-threonine + NAD(+) = 3-amino-2-oxopropyl phosphate + CO2 + NADH [RHEA:32275]
Step 5 of 5: pyridoxine 5'-phosphate synthase (EC 2.6.99.2). Genes: pdxJ (B0A89_07320, A0A1W6CX54)
  3-amino-2-oxopropyl phosphate + 1-deoxy-D-xylulose 5-phosphate = pyridoxine 5'-phosphate + phosphate + 2 H2O + H(+) [RHEA:15265]
